Murein Biosynthesis in Acinetobacter beijerinckii CIP 110307
Subsystem of EMBL GEMs Acinetobacter beijerinckii CIP 110307, a genome-scale metabolic model of Acinetobacter beijerinckii CIP 110307. It holds 12 reactions and 8 genes.
The model file names no subsystems; reactions are grouped by the subsystem or pathway that their identifiers have in BiGG, VMH, KEGG or MetaCyc, so a group may be only a fragment of its pathway.

- H2O + Two linked disacharide pentapeptide and tripeptide murein units (uncrosslinked, middle of chain) => D-Alanine + Two linked disacharide tetrapeptide and tripeptide murein units (uncrosslinked, middle of chain) in the periplasm. Murein D,D-carboxypeptidase (murein5p3p) (periplasm) (EC 3.4.16.4), encoded by dacC [WP_005053136_1] or F933_RS15810 [WP_005062834_1].
- H2O + Two linked disacharide tetrapeptide and tripeptide murein units (uncrosslinked, middle of chain) => D-Alanine + Two linked disacharide tripeptide murein units (uncrosslinked, middle of chain) in the periplasm. Murein L,D-carboxypeptidase (murein4p3p) (periplasm) (EC 3.4.17.13), no gene assigned.
- 2 Undecaprenyl-diphospho-N-acetylmuramoyl-(N-acetylglucosamine)-L-ala-D-glu-meso-2,6-diaminopimeloyl-D-ala-D-ala [cytosol] => 2 H+ [cytosol] + 2 Undecaprenyl diphosphate [cytosol] + Two linked disacharide pentapeptide murein units (uncrosslinked, middle of chain) [periplasm]. Murein polymerizing transglycosylase, encoded by mrcB [WP_005058732_1] or ponA [WP_005059947_1] or mtgA [WP_005062858_1] or (mrcB [WP_005058732_1] and WP_005060584.1) or (ponA [WP_005059947_1] and WP_005060584.1).
- Two linked disacharide pentapeptide murein units (uncrosslinked, middle of chain) => D-Alanine + Two disacharide linked murein units, pentapeptide crosslinked tetrapeptide (A2pm->D-ala) (middle of chain) in the periplasm. Murein crosslinking transpeptidase 1A:(A2pm->D-ala) (periplasm), encoded by mrdA [WP_005057251_1] or mrcB [WP_005058732_1] or ponA [WP_005059947_1] or ftsI [WP_005059955_1].
- H2O + Two disacharide linked murein units, pentapeptide crosslinked tetrapeptide (A2pm->D-ala) (middle of chain) => D-Alanine + Two disacharide linked murein units, tetrapeptide corsslinked tetrapeptide (A2pm->D-ala) (middle of chain) in the periplasm. Murein D,D-carboxypeptidase (murein5px4p) (periplasm) (EC 3.4.16.4), encoded by dacC [WP_005053136_1] or F933_RS15810 [WP_005062834_1].
- Two linked disacharide pentapeptide murein units (uncrosslinked, middle of chain) => D-Alanyl-D-alanine + Two disacharide linked murein units, pentapeptide corsslinked tripeptide (A2pm->A2pm) (middle of chain) in the periplasm. Murein crosslinking transpeptidase 1B:(A2pm->A2pm) (periplasm), encoded by mrcB [WP_005058732_1] or ponA [WP_005059947_1].
- H2O + Two linked disacharide pentapeptide murein units (uncrosslinked, middle of chain) => D-Alanine + Two linked disacharide pentapeptide and tetrapeptide murein units (uncrosslinked, middle of chain) in the periplasm. Murein D,D-carboxypeptidase (murein5p5p) (periplasm) (EC 3.4.16.4), encoded by dacC [WP_005053136_1] or F933_RS15810 [WP_005062834_1].
- H2O + Two linked disacharide pentapeptide and tetrapeptide murein units (uncrosslinked, middle of chain) => D-Alanine + Two linked disacharide tetrapeptide murein units (uncrosslinked, middle of chain) in the periplasm. Murein D,D-carboxypeptidase (murein5p4p) (periplasm) (EC 3.4.16.4), encoded by dacC [WP_005053136_1] or F933_RS15810 [WP_005062834_1].
- H2O + Two linked disacharide tetrapeptide murein units (uncrosslinked, middle of chain) => D-Alanine + Two linked disacharide tetrapeptide and tripeptide murein units (uncrosslinked, middle of chain) in the periplasm. Murein L,D-carboxypeptidase (murein4p4p) (periplasm) (EC 3.4.17.13), no gene assigned.
- Undecaprenyl-diphospho-N-acetylmuramoyl-(N-acetylglucosamine)-L-ala-D-glu-meso-2,6-diaminopimeloyl-D-ala-D-ala [cytosol] + Two linked disacharide pentapeptide murein units (uncrosslinked, middle of chain) [periplasm] => H+ [cytosol] + Undecaprenyl diphosphate [cytosol] + Three linked disacharide pentapeptide murein units (uncrosslinked, middle of chain) [periplasm]. Murein polymerizing transglycosylase 2 (three linked units), encoded by mrcB [WP_005058732_1] or ponA [WP_005059947_1] or mtgA [WP_005062858_1] or (mrcB [WP_005058732_1] and WP_005060584.1) or (ponA [WP_005059947_1] and WP_005060584.1).
- Three linked disacharide pentapeptide murein units (uncrosslinked, middle of chain) => 2 D-Alanine + Three disacharide linked murein units (pentapeptide crosslinked tetrapeptide (A2pm->D-ala) tetrapeptide corsslinked tetrapeptide (A2pm->D-ala)) (middle of chain) in the periplasm. Murein crosslinking transpeptidase 1A:(A2pm->D-ala) (periplasm), encoded by mrdA [WP_005057251_1] or mrcB [WP_005058732_1] or ponA [WP_005059947_1] or ftsI [WP_005059955_1].
- H2O + Three disacharide linked murein units (pentapeptide crosslinked tetrapeptide (A2pm->D-ala) tetrapeptide corsslinked tetrapeptide (A2pm->D-ala)) (middle of chain) => D-Alanine + Three disacharide linked murein units (tetrapeptide crosslinked tetrapeptide (A2pm->D-ala) & tetrapeptide corsslinked tetrapeptide (A2pm->D-ala)) (middle of chain) in the periplasm. Murein D,D-carboxypeptidase (murein5px4px4p) (periplasm) (EC 3.4.16.4), encoded by dacC [WP_005053136_1] or F933_RS15810 [WP_005062834_1].

Genes: mrdA, mrcB, ponA, ftsI, dacC, F933_RS15810, mtgA, WP_005060584.1